HepG2 (ecModels, cell_lines): Tyrosine metabolism
Organism: Homo sapiens
12 reactions and 15 genes.

1. HMR_4681, EC 4.1.1.28
   phenylalanine → CO2 + phenethylamine  (cytosol)
   Genes: DDC

2. HMR_4682, EC 1.4.3.4, 1.4.3.21
   H2O + O2 + phenethylamine → H2O2 + NH3 + phenylacetaldehyde  (cytosol)
   Genes: MAOB or AOC3 or MAOA

3. HMR_4683, EC 1.2.1.5, 1.2.1.39
   H2O + NAD+ + phenylacetaldehyde → H+ + NADH + phenylacetate  (cytosol)
   Genes: ALDH3B1 or ALDH3A1

4. HMR_4686, EC 1.2.1.5
   H+ + NADPH + phenylacetate ⇌ H2O + NADP+ + phenylacetaldehyde  (cytosol)
   Genes: ALDH3B1 or ALDH3A1

5. HMR_7689, EC 2.8.2.1
   dopamine + PAPS → dopamine-3-O-sulfate + PAP  (cytosol)
   Genes: SULT1A1 or SULT1A2 or SULT1A4 or SULT1A3

6. HMR_8529, EC 1.4.3.6, 1.4.3.21, 1.4.3.22
   H2O + methylamine + O2 → formaldehyde + H2O2 + NH3  (cytosol)
   Genes: AOC3

7. HMR_3935, EC 4.4.1.22
   formaldehyde + GSH ⇌ hydroxymethylglutathione  (cytosol)
   Genes: HMGCL

8. HMR_8530, EC 1.1.1.1
   formaldehyde + GSH + NAD+ ⇌ formylglutathione + H+ + NADH  (cytosol)
   Genes: ADHFE1 or ADH6 or ADH5 or ADH4

9. HMR_8534, EC 2.8.2.1
   PAPS + triiodothyronine → 3,5,3-triiodothyronine-4-sulfate + PAP  (cytosol)
   Genes: SULT1A1 or SULT1A2 or SULT1A4 or SULT1A3

10. HMR_8535, EC 2.8.2.1
   PAPS + tyramine → PAP + tyramine-O-sulfate  (cytosol)
   Genes: SULT1A1 or SULT1A2 or SULT1A4 or SULT1A3

11. HMR_4685, EC 1.2.1.5, 1.2.1.39
   H2O + NAD+ + phenylacetaldehyde → H+ + NADH + phenylacetate  (mitochondria)
   Genes: ALDH3B1 or ALDH3A1

12. HMR_4687, EC 1.2.1.5
   H+ + NADPH + phenylacetate ⇌ H2O + NADP+ + phenylacetaldehyde  (mitochondria)
   Genes: ALDH3B1 or ALDH3A1